EMBL GEMs Zunongwangia mangrovi DSM 24499: Vitamins and Cofactor Biosynthesis
Organism: Zunongwangia mangrovi DSM 24499
6 reactions and 4 genes.
The model file names no subsystems; reactions are grouped by the subsystem or pathway that their identifiers have in BiGG, VMH, KEGG or MetaCyc, so a group may be only a fragment of its pathway.

- CoA + H2O -> 2 H+ + Pantetheine 4'-phosphate + Adenosine 3',5'-bisphosphate in the cytosol. Acyl Carrier Protein Synthase (EC 3.6.1.-), encoded by WP_092541369.1.
- 4-Amino-5-hydroxymethyl-2-methylpyrimidine + CTP -> 4-Amino-2-methyl-5-phosphomethylpyrimidine + CDP + H+ in the cytosol. Hydroxymethylpyrimidine kinase (CTP), encoded by WP_092541464.1.
- 4-Amino-5-hydroxymethyl-2-methylpyrimidine + UTP -> 4-Amino-2-methyl-5-phosphomethylpyrimidine + H+ + UDP in the cytosol. Hydroxymethylpyrimidine kinase (UTP), encoded by WP_092541464.1.
- 4-Amino-5-hydroxymethyl-2-methylpyrimidine + GTP -> 4-Amino-2-methyl-5-phosphomethylpyrimidine + GDP + H+ in the cytosol. Hydroxymethylpyrimidine kinase (GTP), encoded by WP_092541464.1.
- D-4'-Phosphopantothenate + CTP + L-Cysteine -> N-((R)-4-Phosphopantothenoyl)-L-cysteine + CDP + H+ + Phosphate in the cytosol. Phosphopantothenate-cysteine ligase (EC 6.3.2.5), encoded by WP_092540464.1.
- 3 Menaquinone 8 + Protoporphyrinogen IX -> 3 Menaquinol 8 + Protoporphyrin in the cytosol. Protoporphyrinogen oxidase (anaerobic, menaquinone), encoded by WP_092543966.1.

Genes: WP_092541369.1, WP_092541464.1, WP_092540464.1, WP_092543966.1